Organism: Atlantisia rogersi. Proteins placed by automatic annotation (unreviewed entries).

Sub-pathway: N-formimidoyl-L-glutamate from L-histidine
Step 1 of 3: histidine ammonia-lyase (EC 4.3.1.3). Genes: Hal (ATLROG_R09762, A0A7L3WAH1)
  L-histidine = trans-urocanate + NH4(+) [RHEA:21232]

Not placed at a step:
Other members. Genes: Ftcd (ATLROG_R03623, A0A7L3WUK9)

Pathway: L-histidine degradation into L-glutamate (amino-acid degradation) in Atlantisia rogersi.
